One subsystem of AGORA2 Vibrio mimicus VM603, a genome-scale metabolic model of Vibrio mimicus VM603, version 2.01: 5 reactions and 1 gene.

reaction | equation | compartment | EC | gene rule | PMID
Chloramphenicol Microbiota nitroreduction | Chloramphenicol + H+ + NADPH <-> H2O + NADP+ + Nitrosochloramphenicol | cytosol | - | 671074.4.2905.peg | -
Cytochrome Cbb3 oxidase (Ubiquinol), periplasmatic | 4 H+ [cytosol] + 0.5 O2 [cytosol] + Ubiquinol-8 [cytosol] -> H2O [cytosol] + 4 H+ [periplasm] + Ubiquinone-8 [cytosol] | several | - | - | -
Clonazepam Microbiota nitroreduction | Clonazepam + 3 H+ + 3 NADPH <-> 7-Aminoclonazepam + 2 H2O + 3 NADP+ | cytosol | - | 671074.4.2905.peg | -
Nitrazepam Microbiota nitroreduction | 3 H+ + 3 NADPH + Nitrazepam, Benzalin, Neozepam <-> 7-Amino Nitrozepam + 2 H2O + 3 NADP+ | cytosol | - | 671074.4.2905.peg | -
NAD(P) transhydrogenase, periplasmatic | 2 H+ [periplasm] + NADH [cytosol] + NADP+ [cytosol] -> 2 H+ [cytosol] + NAD+ [cytosol] + NADPH [cytosol] | several | 1.6.1.1 | - | -

Subsystem: Drug metabolism